Organism: Halosimplex carlsbadense 2-9-1. Proteins placed by automatic annotation (unreviewed entries).

Sub-pathway: dinitrogen from nitrate
Step 4 of 4: nitrous-oxide reductase (EC 1.7.2.4). Genes: C475_12170 (M0CQV4)
  N2 + 2 Fe(III)-[cytochrome c] + H2O = nitrous oxide + 2 Fe(II)-[cytochrome c] + 2 H(+) [RHEA:43108]

Pathway: nitrate reduction (denitrification) (nitrogen metabolism) in Halosimplex carlsbadense 2-9-1.
